EMBL GEMs Sphingomonas astaxanthinifaciens DSM 22298: Fatty acid activation
Organism: Sphingomonas astaxanthinifaciens DSM 22298
4 reactions and 4 genes.
The model file names no subsystems; reactions are grouped by the subsystem or pathway that their identifiers have in BiGG, VMH, KEGG or MetaCyc, so a group may be only a fragment of its pathway.

1. Fatty acid  CoA ligase  hexadecanoate (FACOAL160), EC 6.2.1.3
   ATP + CoA + Hexadecanoate (n-C16:0) => AMP + Palmitoyl-CoA (n-C16:0CoA) + Diphosphate  (cytosol)
   Genes: WP_029940731.1 or WP_029941457.1 or WP_029941479.1 or WP_051676742.1

2. Fatty acid  CoA ligase  hexadecenoate (FACOAL161)
   ATP + CoA + Hexadecenoate (n-C16:1) => AMP + Hexadecenoyl-CoA (n-C16:1CoA) + Diphosphate  (cytosol)
   Genes: WP_029940731.1 or WP_029941479.1

3. Fatty acid  CoA ligase  octadecenoate (FACOAL181)
   ATP + CoA + Octadecenoate (n-C18:1) => AMP + Octadecenoyl-CoA (n-C18:1CoA) + Diphosphate  (cytosol)
   Genes: WP_029940731.1 or WP_029941479.1

4. Fatty-acid--CoA ligase (octanoate) (FACOAL80), EC 6.2.1.3
   ATP + CoA + Octanoate (n-C8:0) => AMP + Octanoyl-CoA (n-C8:0CoA) + Diphosphate  (cytosol)
   Genes: WP_051676742.1

Genes: WP_029940731.1, WP_029941457.1, WP_029941479.1, WP_051676742.1